Organism: Chenopodium quinoa
Source: MapMan bin assignment (MapMan store resource 546)

Genes assigned to this bin (5):
aur62028592-ra, aur62028593-ra, aur62032319-ra, aur62032320-ra, aur62037313-ra

MapMan bin: Protein biosynthesis > ribosome biogenesis > small ribosomal subunit (SSU) > SSU proteome > component uS14
Identifier: 17.1.3.1.19
Parent bin: Protein biosynthesis > ribosome biogenesis > small ribosomal subunit (SSU) > SSU proteome
